glucosinolate biosynthesis from phenylalanine in Oribacterium sp. NK2B42
Subsystem of Oribacterium_sp._NK2B42_[OrispNK2B42_FD]-draft (thh32/MiMiC2), a genome-scale metabolic model of Oribacterium sp. NK2B42. It holds 7 reactions and 2 genes.

- H2O + L-Cysteine => H+ + NH3 + Pyruvate + H2S in the cytosol. L-Cysteine hydrogen-sulfide-lyase (deaminating; pyruvate-forming) (EC 4.4.1.13, 4.4.1.6, 4.4.1.8), encoded by scaffold00001_197094_198368 or scaffold00033_35586_34327. KEGG R00782; MetaNetX MNXR96994.
- H2O + L-Cystine <=> NH3 + Pyruvate + Thiocysteine in the cytosol. L-Cystine L-Cysteine-lyase (deaminating) (EC 4.4.1.13, 4.4.1.6, 4.4.1.8), encoded by scaffold00001_197094_198368 or scaffold00033_35586_34327. KEGG R02408; MetaNetX MNXR96943.
- H2O + Cystathionine => NH3 + Pyruvate + Homocysteine in the cytosol. Cystathionine L-homocysteine-lyase (deaminating) (EC 4.4.1.13, 4.4.1.6, 4.4.1.8), encoded by scaffold00001_197094_198368 or scaffold00033_35586_34327.
- H2O + Selenocystathionine => NH3 + Pyruvate + Selenohomocysteine in the cytosol. Selenocystathionine L-homocysteine-lyase (deaminating) (EC 4.4.1.13, 4.4.1.6, 4.4.1.8), encoded by scaffold00001_197094_198368 or scaffold00033_35586_34327. KEGG R04941; MetaNetX MNXR104316.
- H2O + H+ + S-Alkyl-L-cysteine => NH3 + Pyruvate + Alkyl thiol in the cytosol. S-Alkyl-L-cysteine alkylthiol-lyase (deaminating) (EC 4.4.1.13, 4.4.1.6, 4.4.1.8), encoded by scaffold00001_197094_198368 or scaffold00033_35586_34327. KEGG R02953; MetaNetX MNXR107849.
- H2O + H+ + S-Aryl-L-cysteine => NH3 + Pyruvate + RSH in the cytosol. RS-CH2-CH(NH3+)COO- thiol-lyase (deaminating) (EC 4.4.1.13, 4.4.1.6, 4.4.1.8), encoded by scaffold00001_197094_198368 or scaffold00033_35586_34327. KEGG R03528; MetaNetX MNXR108231.
- H2O + (2R)-2-azaniumyl-4-{[(2R)-2-azaniumyl-2-carboxylatoethyl]sulfanyl}butanoate => NH3 + Pyruvate + Homocysteine in the cytosol. L-cystathionine L-homocysteine-lyase (deaminating; pyruvate-forming) (EC 4.4.1.13, 4.4.1.6, 4.4.1.8), encoded by scaffold00001_197094_198368 or scaffold00033_35586_34327.